Phosphatidylglycerol biosynthesis in Pseudomonas vancouverensis

Class: Phospholipid metabolism. Proteins placed by automatic annotation (unreviewed entries).

Sub-pathway: phosphatidylglycerol from CDP-diacylglycerol
Step 2 of 2: phosphatidylglycerophosphatase (EC 3.1.3.27). Genes: EIY72_22490 (A0A1H2PH09)
  a 1,2-diacyl-sn-glycero-3-phospho-(1'-sn-glycero-3'-phosphate) + H2O = a 1,2-diacyl-sn-glycero-3-phospho-(1'-sn-glycerol) + phosphate [RHEA:33751]
